Organism: Sylvia atricapilla. Proteins placed by automatic annotation (unreviewed entries).

Member: purine-nucleoside phosphorylase (EC 2.4.2.1). Genes: Pnp (SYLATR_R01075, A0A7K7DXG1)
  guanosine + phosphate = alpha-D-ribose 1-phosphate + guanine [RHEA:13233]
  inosine + phosphate = alpha-D-ribose 1-phosphate + hypoxanthine [RHEA:27646]
  2'-deoxyinosine + phosphate = 2-deoxy-alpha-D-ribose 1-phosphate + hypoxanthine [RHEA:27750]
  2'-deoxyguanosine + phosphate = 2-deoxy-alpha-D-ribose 1-phosphate + guanine [RHEA:27738]

Pathway: purine nucleoside salvage (purine metabolism) in Sylvia atricapilla.
